Malonyl-CoA biosynthesis in Brevundimonas variabilis

Class: Lipid metabolism. Proteins placed by automatic annotation (unreviewed entries).

Sub-pathway: malonyl-CoA from acetyl-CoA
Step 1 of 1: biotin carboxylase (EC 6.3.4.14). Genes: GGR13_001731 (A0A7W9CJ50)
  N(6)-biotinyl-L-lysyl-[protein] + hydrogencarbonate + ATP = N(6)-carboxybiotinyl-L-lysyl-[protein] + ADP + phosphate + H(+) [RHEA:13501]
Step 1 of 1: acetyl-CoA carboxytransferase (EC 2.1.3.15). Genes: accD (GGR13_000675, A0A7W9CG95), accA (GGR13_000956, A0A7W9CGS1)
  N(6)-carboxybiotinyl-L-lysyl-[protein] + acetyl-CoA = N(6)-biotinyl-L-lysyl-[protein] + malonyl-CoA [RHEA:54728]
